Oxidative phosphorylation in Lichenibacterium ramalinae

Class: Energy metabolism. Proteins placed by automatic annotation (unreviewed entries).

Member: cytochrome-c oxidase (EC 7.1.1.9). Genes: ctaD (D3272_02615, A0A4Q2RFQ2)
  4 Fe(II)-[cytochrome c] + O2 + 8 H(+)(in) = 4 Fe(III)-[cytochrome c] + 2 H2O + 4 H(+)(out) [RHEA:11436]
